# Butanoate metabolism - Grus americana (Whooping crane)
KEGG pathway game00650
Organism: Grus americana (Whooping crane) (Eukaryotes > Animals > Birds > other Neoaves)
Genes are placed on KEGG's reference pathway by orthology. The organism may not use every step.
Only part of this genome's gene assignments is listed here.
Class: Metabolism > Carbohydrate metabolism

GABA (gamma-Aminobutyrate) shunt (module M00027, complete in this genome):
1) L-Glutamate => 4-Aminobutanoate. L-Glutamate <=> 4-Aminobutanoate + CO2 (R00261, EC 4.1.1.15). Catalysed by glutamate decarboxylase: GAD2 (129203516), GAD1 (129208278).
2) 4-Aminobutanoate <=> Succinate semialdehyde. 4-Aminobutanoate + 2-Oxoglutarate <=> Succinate semialdehyde + L-Glutamate (R01648, EC 2.6.1.19). Catalysed by 4-aminobutyrate aminotransferase / (S)-3-amino-2-methylpropionate transaminase: ABAT (129213149).
3) Succinate semialdehyde => Succinate. Succinate semialdehyde + NAD+ + H2O <=> Succinate + NADH + H+ (R00713, EC 1.2.1.24). Catalysed by succinate-semialdehyde dehydrogenase: 129200339, ALDH5A1 (129202902).

Ketone body biosynthesis, acetyl-CoA => acetoacetate/3-hydroxybutyrate/acetone (module M00088, partly present):
1) Acetyl-CoA <=> Acetoacetyl-CoA. 2 Acetyl-CoA <=> CoA + Acetoacetyl-CoA (R00238, EC 2.3.1.9). Catalysed by acetyl-CoA C-acetyltransferase: ACAT1 (129198902), ACAT2 (129204380).
2) Acetoacetyl-CoA + Acetyl-CoA => (S)-3-Hydroxy-3-methylglutaryl-CoA. (S)-3-Hydroxy-3-methylglutaryl-CoA + CoA <=> Acetyl-CoA + H2O + Acetoacetyl-CoA (R01978, EC 2.3.3.10). Catalysed by hydroxymethylglutaryl-CoA synthase: HMGCS1 (129199099), HMGCS2 (129209245).
3) (S)-3-Hydroxy-3-methylglutaryl-CoA => Acetoacetate + Acetyl-CoA. (S)-3-Hydroxy-3-methylglutaryl-CoA <=> Acetyl-CoA + Acetoacetate (R01360, EC 4.1.3.4). Catalysed by hydroxymethylglutaryl-CoA lyase: HMGCLL1 (129203971).
4) Acetoacetate <=> (R)-3-Hydroxybutanoate. (R)-3-Hydroxybutanoate + NAD+ <=> Acetoacetate + NADH + H+ (R01361, EC 1.1.1.30). Catalysed by 3-hydroxybutyrate dehydrogenase: BDH1 (129209788), 129209789.
5) From the product of step 3: Acetoacetate => Acetone. Reaction R01366.

Further reactions:
Acetoacetate <=> Acetoacetyl-CoA. Succinyl-CoA + Acetoacetate <=> Succinate + Acetoacetyl-CoA (R00410, EC 2.8.3.5). Catalysed by 3-oxoacid CoA-transferase: OXCT1 (129199624).
Acetoacetate => Acetoacetyl-CoA. ATP + Acetoacetate + CoA <=> AMP + Diphosphate + Acetoacetyl-CoA (R01357, EC 6.2.1.16). Catalysed by acetoacetyl-CoA synthetase: AACS (129213828).
Butanoyl-CoA => Crotonoyl-CoA. Butanoyl-CoA + FAD <=> FADH2 + Crotonoyl-CoA (R01175, EC 1.3.8.1). Catalysed by butyryl-CoA dehydrogenase: ACADS (129213865).
Butanoic acid => Butanoyl-CoA. ATP + Butanoic acid + CoA <=> AMP + Diphosphate + Butanoyl-CoA (R01176, EC 6.2.1.2). Catalysed by medium-chain acyl-CoA synthetase: 129213199.
Crotonoyl-CoA <=> (S)-3-Hydroxybutanoyl-CoA. (S)-3-Hydroxybutanoyl-CoA <=> Crotonoyl-CoA + H2O (R03026, EC 4.2.1.17). Catalysed by enoyl-CoA hydratase: ECHS1 (129208808); enoyl-CoA hydratase / 3-hydroxyacyl-CoA dehydrogenase / 3,2-trans-enoyl-CoA isomerase: EHHADH (129209875); enoyl-CoA hydratase / long-chain 3-hydroxyacyl-CoA dehydrogenase: HADHA (129204710).
(S)-3-Hydroxybutanoyl-CoA <=> Acetoacetyl-CoA. (S)-3-Hydroxybutanoyl-CoA + NAD+ <=> Acetoacetyl-CoA + NADH + H+ (R01975, EC 1.1.1.35). Catalysed by 3-hydroxyacyl-CoA dehydrogenase: HADH (129206037); enoyl-CoA hydratase / 3-hydroxyacyl-CoA dehydrogenase / 3,2-trans-enoyl-CoA isomerase: EHHADH.
2-Oxoglutarate => 2-Hydroxyglutarate. 2-Hydroxyglutarate + FAD <=> 2-Oxoglutarate + FADH2 (R03534, EC 1.1.99.2). Catalysed by 2-hydroxyglutarate dehydrogenase: L2HGDH (129207185).

Modules complete in this genome:
GABA (gamma-Aminobutyrate) shunt (M00027)
